Organism: Smittium culicis. Proteins placed by automatic annotation (unreviewed entries).

Sub-pathway: N-acetyl-alpha-D-glucosamine 1-phosphate from alpha-D-glucosamine 6-phosphate (route I)
Step 1 of 2: glucosamine-phosphate N-acetyltransferase (EC 2.3.1.4). Genes: AYI69_g11384 (A0A1R1WZ46), AYI70_g5220 (A0A1R1XQW8)
  D-glucosamine 6-phosphate + acetyl-CoA = N-acetyl-D-glucosamine 6-phosphate + CoA + H(+) [RHEA:10292]
Step 2 of 2: phosphoacetylglucosamine mutase (EC 5.4.2.3). Genes: AYI70_g3512 (A0A1R1Y3L8), AYI69_g4625 (A0A1R1YC41)
  N-acetyl-alpha-D-glucosamine 1-phosphate = N-acetyl-D-glucosamine 6-phosphate [RHEA:23804]

Sub-pathway: alpha-D-glucosamine 6-phosphate from D-fructose 6-phosphate
Step 1 of 1: glutamine--fructose-6-phosphate transaminase (isomerizing) (EC 2.6.1.16). Genes: AYI70_g4611 (A0A1R1XYD8), AYI69_g2364 (A0A1R1YMM8)
  D-fructose 6-phosphate + L-glutamine = D-glucosamine 6-phosphate + L-glutamate [RHEA:13237]

Not placed at a step:
Other members. Genes: AYI70_g11643 (A0A1R1X0X5), AYI69_g10566 (A0A1R1X4V7)

Pathway: UDP-N-acetyl-alpha-D-glucosamine biosynthesis (nucleotide-sugar biosynthesis) in Smittium culicis.
